N(7)-methylguanine-tRNA biosynthesis in Postia placenta MAD-698-R-SB12

Class: tRNA modification. Proteins placed by automatic annotation (unreviewed entries).

Member: tRNA (guanine(46)-N(7))-methyltransferase (EC 2.1.1.33). Genes: TRM8 (POSPLADRAFT_1041238, A0A1X6MS74)
  guanosine(46) in tRNA + S-adenosyl-L-methionine = N(7)-methylguanosine(46) in tRNA + S-adenosyl-L-homocysteine [RHEA:42708]
Other members. Genes: POSPLADRAFT_1137967 (A0A1X6N5L0)
